One subsystem of Path2Models BMID000000141629, a genome-scale metabolic model of Ralstonia solanacearum PSI07: 29 reactions and 62 genes.
The model assigns no subsystems; reactions are grouped by the KEGG pathway of their KEGG reaction, so a group may be only a fragment of its pathway. Arrows are two-way because the pipeline did not curate directions.

1. 5-phosphoribosylamine:diphosphate phospho-alpha-D-ribosyltransferase (glutamate-amidating), EC 2.4.2.14
   H2O + L-glutamine zwitterion + 5-phosphoribosyl diphosphate ⇌ diphosphate(3-) + 5-phosphonato-D-ribosylaminium(1-) + L-glutamate  (intracellular)
   Genes: RPSI07_1453 or MetaCyc_GJJ9_3089_MONOMER or MetaCyc_GJJ9_1466_MONOMER
   KEGG R01072

2. hydrogen-carbonate:L-glutamine amido-ligase (ADP-forming, carbamate-phosphorylating), EC 6.3.5.5
   H2O + 2 ATP + L-glutamine zwitterion + bicarbonate ⇌ 2 H(+) + carbamoyl phosphate(2-) + 2 ADP + L-glutamate + phosphate  (intracellular)
   Genes: RPSI07_1560 or RPSI07_1562 or MetaCyc_GJJ9_1574_MONOMER or MetaCyc_GJJ9_1576_MONOMER
   KEGG R00575

3. carbamoyl-phosphate:L-aspartate carbamoyltransferase, EC 2.1.3.2
   H(+) + N-carbamoyl-L-aspartate(2-) + phosphate ⇌ carbamoyl phosphate(2-) + L-aspartate(1-)  (intracellular)
   Genes: RPSI07_2673 or MetaCyc_GJJ9_2720_MONOMER
   KEGG R01397

4. IMP:L-aspartate ligase (GDP-forming), EC 6.3.4.4
   H(+) + IMP(2-) + L-aspartate(1-) + GTP ⇌ 2 H(+) + GDP(2-) + N(6)-(1,2-dicarboxylatoethyl)-AMP(4-) + phosphate  (intracellular)
   Genes: RPSI07_2151 or MetaCyc_GJJ9_2179_MONOMER
   KEGG R01135

5. N6-(1,2-dicarboxyethyl)AMP AMP-lyase (fumarate-forming), EC 4.3.2.2
   AMP + fumarate(2-) ⇌ N(6)-(1,2-dicarboxylatoethyl)-AMP(4-)  (intracellular)
   Genes: RPSI07_0791 or MetaCyc_GJJ9_796_MONOMER
   KEGG R01083

6. L-Asparagine amidohydrolase, EC 3.5.1.1, 3.5.1.38, 3.5.5.4
   NH4(+) + L-aspartate(1-) ⇌ L-asparagine zwitterion + H2O  (intracellular)
   Genes: RPSI07_2061 or MetaCyc_GJJ9_2014_MONOMER or MetaCyc_GJJ9_2086_MONOMER
   KEGG R00485

7. L-aspartate:ammonia ligase (AMP-forming), EC 6.3.1.1, 6.3.5.4
   H(+) + diphosphate(3-) + AMP + L-asparagine zwitterion ⇌ NH4(+) + ATP + L-aspartate(1-)  (intracellular)
   Genes: RPSI07_2061
   KEGG R00483

8. L-Aspartic acid:oxygen oxidoreductase (deaminating), EC 1.4.3.15, 1.4.3.16, 1.4.3.2
   H2O + dioxygen + L-aspartate(1-) ⇌ NH4(+) + hydrogen peroxide + oxaloacetate  (intracellular)
   Genes: RPSI07_1027 or RPSI07_mp1299
   KEGG R00357

9. L-glutamate:NAD+ oxidoreductase (deaminating), EC 1.4.1.2, 1.4.1.3, 1.4.1.4
   H2O + NAD(+) + L-glutamate ⇌ H(+) + NADH(2-) + NH4(+) + 2-oxoglutarate  (intracellular)
   Genes: RPSI07_2292 or RPSI07_2888 or RPSI07_0533 or RPSI07_0534 or RPSI07_2142 or RPSI07_mp0635 or RPSI07_mp1261 or MetaCyc_GJJ9_2331_MONOMER
   KEGG R00243

10. L-Aspartate:2-oxoglutarate aminotransferase, EC 2.6.1.1
   oxaloacetate + L-glutamate ⇌ 2-oxoglutarate + L-aspartate(1-)  (intracellular)
   Genes: RPSI07_mp0635 or RPSI07_mp1261 or RPSI07_2041 or MetaCyc_GJJ9_4125_MONOMER or MetaCyc_GJJ9_1994_MONOMER or MetaCyc_GJJ9_2426_MONOMER or MetaCyc_GJJ9_2674_MONOMER or MetaCyc_GJJ9_4041_MONOMER or MetaCyc_GJJ9_4654_MONOMER
   KEGG R00355

11. L-Alanine:2-oxoglutarate aminotransferase, EC 2.6.1.2
   pyruvate + L-glutamate ⇌ 2-oxoglutarate + L-alanine zwitterion  (intracellular)
   Genes: RPSI07_2041 or RPSI07_mp0635 or RPSI07_mp1261
   KEGG R00258

12. L-Glutamate:NADP+ oxidoreductase (transaminating), EC 1.4.1.13
   H(+) + 2-oxoglutarate + L-glutamine zwitterion + NADPH ⇌ NADP(+) + 2 L-glutamate  (intracellular)
   Genes: RPSI07_0533 or RPSI07_0534 or RPSI07_2142 or RPSI07_2292 or RPSI07_2888 or RPSI07_mp0635 or RPSI07_mp1261 or MetaCyc_GJJ9_794_MONOMER or MetaCyc_GJJ9_535_MONOMER
   KEGG R00114

13. L-glutamate:NAD+ oxidoreductase (transaminating), EC 1.4.1.14
   H(+) + NADH(2-) + 2-oxoglutarate + L-glutamine zwitterion ⇌ NAD(+) + 2 L-glutamate  (intracellular)
   Genes: RPSI07_0533 or RPSI07_0534 or RPSI07_2142 or RPSI07_2292 or RPSI07_2888 or RPSI07_mp0635 or RPSI07_mp1261 or MetaCyc_GJJ9_794_MONOMER
   KEGG R00093

14. L-Glutamate:NADP+ oxidoreductase (deaminating), EC 1.4.1.13, 1.4.1.2, 1.4.1.3, 1.4.1.4
   H2O + NADP(+) + L-glutamate ⇌ H(+) + NH4(+) + 2-oxoglutarate + NADPH  (intracellular)
   Genes: RPSI07_2888 or RPSI07_0533 or RPSI07_0534 or RPSI07_2142 or RPSI07_2292 or RPSI07_mp0635 or RPSI07_mp1261 or MetaCyc_GJJ9_794_MONOMER or MetaCyc_GJJ9_535_MONOMER or MetaCyc_GJJ9_2934_MONOMER
   KEGG R00248

15. 4-aminobutanoate:2-oxoglutarate aminotransferase, EC 2.6.1.19
   4-oxobutanoate + L-glutamate ⇌ 4-aminobutanoate + 2-oxoglutarate  (intracellular)
   Genes: RPSI07_3350 or MetaCyc_GJJ9_3389_MONOMER
   KEGG R01648

16. 4-aminobutyrate transaminase (pyruvate dependent), EC 2.6.1.-, 2.6.1.96
   4-oxobutanoate + L-alanine zwitterion ⇌ 4-aminobutanoate + pyruvate  (intracellular)
   Genes: RPSI07_3350
   KEGG R10178

17. L-Alanine:glyoxylate aminotransferase, EC 2.6.1.44
   pyruvate + glycine ⇌ L-alanine zwitterion + glyoxylate  (intracellular)
   Genes: RPSI07_2041
   KEGG R00369

18. L-Alanine:NAD+ oxidoreductase (deaminating), EC 1.4.1.1
   H2O + L-alanine zwitterion + NAD(+) ⇌ H(+) + NADH(2-) + NH4(+) + pyruvate  (intracellular)
   Genes: RPSI07_2041
   KEGG R00396

19. Succinate-semialdehyde:NAD+ oxidoreductase, EC 1.2.1.16, 1.2.1.24
   2 H(+) + NADH(2-) + succinate(2-) ⇌ 4-oxobutanoate + H2O + NAD(+)  (intracellular)
   Genes: RPSI07_2632 or RPSI07_3351 or RPSI07_mp1031 or RPSI07_mp1716 or MetaCyc_GJJ9_2678_MONOMER
   KEGG R00713

20. (S)-1-pyrroline-5-carboxylate:NAD+ oxidoreductase, EC 1.5.1.-, 1.5.1.12
   2 H2O + (S)-1-pyrroline-5-carboxylate + NAD(+) ⇌ H(+) + NADH(2-) + L-glutamate  (intracellular)
   Genes: RPSI07_0142 or MetaCyc_GJJ9_138_MONOMER
   KEGG R00707

21. L-Glutamate:ammonia ligase (ADP-forming), EC 6.3.1.2
   H(+) + L-glutamine zwitterion + ADP + phosphate ⇌ NH4(+) + ATP + L-glutamate  (intracellular)
   Genes: RPSI07_2107 or RPSI07_mp0835 or RPSI07_mp1178 or MetaCyc_GJJ9_2134_MONOMER or MetaCyc_GJJ9_4238_MONOMER
   KEGG R00253

22. L-Glutamine amidohydrolase, EC 1.4.1.13, 1.4.7.1, 3.5.1.2, 3.5.1.38, 4.3.3.6, 6.3.5.4, 6.3.5.5
   H2O + L-glutamine zwitterion ⇌ NH4(+) + L-glutamate  (intracellular)
   Genes: RPSI07_mp1178 or RPSI07_2107 or RPSI07_mp0835 or MetaCyc_GJJ9_794_MONOMER or MetaCyc_GJJ9_534_MONOMER or MetaCyc_GJJ9_535_MONOMER or MetaCyc_GJJ9_1574_MONOMER or MetaCyc_GJJ9_1576_MONOMER or MetaCyc_GJJ9_4571_MONOMER
   KEGG R00256

23. (S)-1-pyrroline-5-carboxylate:NADP+ oxidoreductase, EC 1.5.1.12
   2 H2O + (S)-1-pyrroline-5-carboxylate + NADP(+) ⇌ H(+) + NADPH + L-glutamate  (intracellular)
   Genes: RPSI07_0142
   KEGG R00708

24. L-glutamine:D-fructose-6-phosphate isomerase (deaminating), EC 2.6.1.16
   L-glutamine zwitterion + beta-D-fructofuranose 6-phosphate(2-) ⇌ 2-ammonio-2-deoxy-D-glucopyranose 6-phosphate(1-) + L-glutamate  (intracellular)
   Genes: RPSI07_3202 or RPSI07_2147 or MetaCyc_GJJ9_3240_MONOMER
   KEGG R00768

25. L-aspartate:L-glutamine amido-ligase (AMP-forming), EC 6.3.5.4
   H2O + ATP + L-glutamine zwitterion + L-aspartate(1-) ⇌ H(+) + diphosphate(3-) + AMP + L-asparagine zwitterion + L-glutamate  (intracellular)
   Genes: RPSI07_2061 or RPSI07_0533 or RPSI07_0534 or RPSI07_2142
   KEGG R00578

26. L-Citrulline:L-aspartate ligase (AMP-forming), EC 6.3.4.5
   H(+) + diphosphate(3-) + AMP + (N(omega)-L-arginino)succinate(1-) ⇌ L-citrulline zwitterion + ATP + L-aspartate(1-)  (intracellular)
   Genes: RPSI07_0914 or MetaCyc_GJJ9_919_MONOMER
   KEGG R01954

27. L-alanine:oxaloacetate aminotransferase, EC 2.6.1.12
   pyruvate + L-aspartate(1-) ⇌ L-alanine zwitterion + oxaloacetate  (intracellular)
   Genes: RPSI07_2041
   KEGG R00400

28. Succinate-semialdehyde:NADP+ oxidoreductase, EC 1.2.1.16, 1.2.1.79
   2 H(+) + succinate(2-) + NADPH ⇌ 4-oxobutanoate + H2O + NADP(+)  (intracellular)
   Genes: RPSI07_2632 or RPSI07_3351 or RPSI07_mp1031 or RPSI07_mp1716 or MetaCyc_GJJ9_3390_MONOMER or MetaCyc_GJJ9_4426_MONOMER or MetaCyc_GJJ9_5100_MONOMER
   KEGG R00714

29. 2-(Nomega-L-arginino)succinate arginine-lyase (fumarate-forming), EC 4.3.2.1
   L-argininium(1+) + fumarate(2-) ⇌ (N(omega)-L-arginino)succinate(1-)  (intracellular)
   Genes: RPSI07_1110 or MetaCyc_GJJ9_1116_MONOMER
   KEGG R01086

Genes: RPSI07_1453, MetaCyc_GJJ9_3089_MONOMER, MetaCyc_GJJ9_1466_MONOMER, RPSI07_0791, MetaCyc_GJJ9_796_MONOMER, RPSI07_2151, MetaCyc_GJJ9_2179_MONOMER, RPSI07_1560, RPSI07_1562, MetaCyc_GJJ9_1574_MONOMER, MetaCyc_GJJ9_1576_MONOMER, RPSI07_2673, MetaCyc_GJJ9_2720_MONOMER, RPSI07_2061, MetaCyc_GJJ9_2014_MONOMER, MetaCyc_GJJ9_2086_MONOMER, RPSI07_1027, RPSI07_mp1299, RPSI07_mp0635, RPSI07_mp1261, RPSI07_2041, MetaCyc_GJJ9_4125_MONOMER, MetaCyc_GJJ9_1994_MONOMER, MetaCyc_GJJ9_2426_MONOMER, MetaCyc_GJJ9_2674_MONOMER, MetaCyc_GJJ9_4041_MONOMER, MetaCyc_GJJ9_4654_MONOMER, RPSI07_0914, MetaCyc_GJJ9_919_MONOMER, RPSI07_1110, MetaCyc_GJJ9_1116_MONOMER, RPSI07_2632, RPSI07_3351, RPSI07_mp1031, RPSI07_mp1716, MetaCyc_GJJ9_2678_MONOMER, MetaCyc_GJJ9_3390_MONOMER, MetaCyc_GJJ9_4426_MONOMER, MetaCyc_GJJ9_5100_MONOMER, RPSI07_0533, RPSI07_0534, RPSI07_2142, RPSI07_2292, RPSI07_2888, MetaCyc_GJJ9_794_MONOMER, MetaCyc_GJJ9_535_MONOMER, MetaCyc_GJJ9_2331_MONOMER, MetaCyc_GJJ9_2934_MONOMER, RPSI07_3350, MetaCyc_GJJ9_3389_MONOMER, RPSI07_2107, RPSI07_mp0835, RPSI07_mp1178, MetaCyc_GJJ9_2134_MONOMER, MetaCyc_GJJ9_4238_MONOMER, MetaCyc_GJJ9_534_MONOMER, MetaCyc_GJJ9_4571_MONOMER, RPSI07_0142, MetaCyc_GJJ9_138_MONOMER, RPSI07_3202, RPSI07_2147, MetaCyc_GJJ9_3240_MONOMER

Subsystem: Alanine, aspartate and glutamate metabolism